# Various types of N-glycan biosynthesis - Leuresthes tenuis (California grunion)
KEGG pathway ltu00513
Organism: Leuresthes tenuis (California grunion) (Eukaryotes > Animals > Fishes > other Teleostei)
Projected from a reference pathway through KEGG orthologs, so not all of it need apply to this organism.
Only part of this genome's gene assignments is listed here.
Class: Metabolism > Glycan biosynthesis and metabolism

## Reactions
* (Glc)3 (GlcNAc)2 (Man)9 (PP-Dol)1 + Protein asparagine => Dolichyl diphosphate + (Glc)3 (GlcNAc)2 (Man)9 (Asn)1. Protein asparagine + G00008 <=> Dolichyl diphosphate + G00009 (R05976, EC 2.4.99.18). Catalysed by dolichyl-diphosphooligosaccharide---protein glycosyltransferase subunit 4: ost4 (140267185); dolichyl-diphosphooligosaccharide---protein glycosyltransferase subunit 1 (ribophorin I): rpn1 (140303806); dolichyl-diphosphooligosaccharide---protein glycosyltransferase subunit 2 (ribophorin II): rpn2 (140303905); dolichyl-diphosphooligosaccharide---protein glycosyltransferase subunit DDOST/WBP1: ddost (140271498); oligosaccharyltransferase complex subunit OSTC: ostc (140281974); transmembrane protein 258: tmem258 (140307183); dolichyl-diphosphooligosaccharide--protein glycosyltransferase subunit KCP2: krtcap2 (140316402).
* (GlcNAc)2 (Man)9 (Asn)1 => (GlcNAc)2 (Man)8 (Asn)1. H2O + G00011 <=> D-Mannose + G10694 (R06722, EC 3.2.1.209). Catalysed by endoplasmic reticulum Man9GlcNAc2 1,2-alpha-mannosidase: man1b1a (140276807), man1b1b (140310309).
* (GlcNAc)2 (Man)8 (Asn)1 => (GlcNAc)2 (Man)5 (Asn)1. G10694 + 3 H2O <=> G00012 + 3 D-Mannose (R12479, EC 3.2.1.113). Catalysed by mannosyl-oligosaccharide alpha-1,2-mannosidase: man1a1 (140267490), 140316109, man1a2 (140319683).
* (GlcNAc)2 (Man)5 (Asn)1 => (GlcNAc)3 (Man)5 (Asn)1. UDP-N-acetyl-D-glucosamine + G00012 <=> UDP + G00013 (R05983, EC 2.4.1.101). Catalysed by alpha-1,3-mannosyl-glycoprotein beta-1,2-N-acetylglucosaminyltransferase: mgat1b (140275369), mgat1a (140315911).
* (GlcNAc)3 (Man)5 (Asn)1 => (GlcNAc)3 (Man)3 (Asn)1. G00013 + 2 H2O <=> G00014 + 2 alpha-D-Mannose (R05984, EC 3.2.1.114). Catalysed by alpha-mannosidase II: man2a1 (140276533), man2a2 (140306915).
* (GlcNAc)3 (Man)3 (Asn)1 => (GlcNAc)4 (Man)3 (Asn)1. UDP-N-acetyl-D-glucosamine + G00014 <=> UDP + G00015 (R05985, EC 2.4.1.143). Catalysed by alpha-1,6-mannosyl-glycoprotein beta-1,2-N-acetylglucosaminyltransferase: mgat2 (140267088), 140267313.
* (GlcNAc)4 (Man)3 (Asn)1 => Core fucose. GDP-L-fucose + G00015 <=> GDP + Core fucose (R05988, EC 2.4.1.68). Catalysed by glycoprotein 6-alpha-L-fucosyltransferase: fut8b (140267117).
* Core fucose => (Gal)2 (GlcNAc)4 (LFuc)1 (Man)3 (Asn)1. 2 UDP-D-galactose + Core fucose <=> 2 UDP + G00017 (R05989, EC 2.4.1.38). Catalysed by beta-1,4-galactosyltransferase 1: 140284334, b4galt1l (140317634); beta-1,4-galactosyltransferase 2: b4galt2 (140268339); beta-1,4-galactosyltransferase 3: b4galt3 (140272071), 140315903.
* (GlcNAc)3 (Man)3 (Asn)1 => (GlcNAc)3 (LFuc)1 (Man)3 (Asn)1. GDP-L-fucose + G00014 <=> GDP + G10770 (R09319, EC 2.4.1.68). Catalysed by glycoprotein 6-alpha-L-fucosyltransferase: fut8b.
* (Gal)1 (GlcNAc)3 (LFuc)1 (Man)3 (Asn)1 => (Gal)1 (GlcNAc)2 (LFuc)1 (Man)3 (Asn)1. G13057 + H2O <=> N-Acetyl-D-glucosamine + G13058 (R09323, EC 3.2.1.52). Catalysed by hexosaminidase: hexd (140278821).
* UDP-N-acetyl-D-glucosamine + N-Acetyl-D-glucosaminyldiphosphodolichol <=> UDP + N,N'-Chitobiosyldiphosphodolichol (R05970, EC 2.4.1.141). Catalysed by beta-1,4-N-acetylglucosaminyltransferase: alg13 (140305228), 140317966; beta-1,4-N-acetylglucosaminyltransferase: alg14 (140284826).
* GDP-D-mannose + N,N'-Chitobiosyldiphosphodolichol <=> GDP + G00003 (R05972, EC 2.4.1.142). Catalysed by beta-1,4-mannosyltransferase: alg1 (140273518).
* GDP-D-mannose + G00003 <=> GDP + G00004 (R05973, EC 2.4.1.132). Catalysed by alpha-1,3/alpha-1,6-mannosyltransferase: alg2 (140316488).
* UDP-N-acetyl-D-glucosamine + G00015 <=> UDP + G00020 (R05987, EC 2.4.1.145). Catalysed by alpha-1,3-mannosylglycoprotein beta-1,4-N-acetylglucosaminyltransferase A/B: mgat4b (140317702), mgat4a (140319147).
* G00005 + GDP-D-mannose <=> G10526 + GDP (R06127, EC 2.4.1.131). Catalysed by alpha-1,2-mannosyltransferase: alg11 (140267073), 140319668.
* G10526 + GDP-D-mannose <=> G00006 + GDP (R06128, EC 2.4.1.131). Catalysed by alpha-1,2-mannosyltransferase: alg11, 140319668.
* GDP-D-mannose + G00004 <=> GDP + G00005 (R06238, EC 2.4.1.257). Catalysed by alpha-1,3/alpha-1,6-mannosyltransferase: alg2.
* Dolichyl phosphate D-mannose + G00006 <=> Dolichyl phosphate + G10595 (R06258, EC 2.4.1.258). Catalysed by alpha-1,3-mannosyltransferase: alg3 (140268279).
* Dolichyl phosphate D-mannose + G10596 <=> Dolichyl phosphate + G10597 (R06260, EC 2.4.1.260). Catalysed by alpha-1,6-mannosyltransferase: alg12 (140282912).
* Dolichyl phosphate D-mannose + G10597 <=> Dolichyl phosphate + G00007 (R06261, EC 2.4.1.261). Catalysed by alpha-1,2-mannosyltransferase: alg9 (140279467).

## Interactions and regulation (reference wiring, genes placed by orthology)
* man1b1a/man1b1b is linked to man1a1/man1a2/140316109 [MAN1A_C] (relation type not given).
* man1a1/man1a2/140316109 [MAN1A_C] is linked to mgat1b/mgat1a (relation type not given).
* mgat1b/mgat1a is linked to man2a1/man2a2 (relation type not given).
* man2a1/man2a2 is linked to mgat2/140267313 [MGAT2] (relation type not given).

## Other genes on the map
* st3gal3b (140269295): N-acetyllactosaminide alpha-2,3-sialyltransferase (sialyltransferase 6) [K00781; EC 2.4.3.6]
